Type IVB secretion/DNA transfer system in Pseudomonas putida KT2440

Genome GCF_000007565.2 (Gammaproteobacteria); 1 of 7 orthologous groups present.

- DotG, Type IVB secretion/DNA transfer system protein DotG/IcmE, contains pentapeptide repeats (COG1357): PP_RS13920 (WP_010953592.1, 219 aa)
Not found in this genome: DotC (COG6034), DotD (COG6035), DotE (COG6036), DotF (COG6037), DotH (COG6038), DotN (COG6039)
